MapMan bin: Chromatin organisation > nucleosome remodeling > other chromatin remodeling activities > SSO1653-like group > chromatin remodeling factor (SHPRH)
Species: Oropetium thomaeum
Database: MapMan bin assignment (PLAZA 5.0)
Identifier: 12.4.8.2.1
Parent bin: Chromatin organisation > nucleosome remodeling > other chromatin remodeling activities > SSO1653-like group

Genes assigned to this bin (2):
- Ot_Chr3_g09960
- Ot_Chr7_g10195
